EMBL GEMs Runella limosa DSM 17973, a genome-scale metabolic model of Runella limosa DSM 17973: subsystems with one or two reactions
The model file names no subsystems; reactions are grouped by the subsystem or pathway that their identifiers have in BiGG, VMH, KEGG or MetaCyc, so a group may be only a fragment of its pathway.

Ubiquinone and other terpenoid-quinone biosynthesis
- 2-Oxoglutarate + H+ + Isochorismate => 2-Succinyl-6-hydroxy-2,4-cyclohexadiene-1-carboxylate + CO2 + Pyruvate in the cytosol. 2 succinyl 6 hydroxy 2 4 cyclohexadiene 1 carboxylate synthase (EC 2.2.1.9, 2.5.1.64, 4.1.1.71), encoded by WP_028522724.1.

Benzoate degradation
- CoA + 3-Oxoadipyl-CoA => Acetyl-CoA + Succinyl-CoA in the cytosol. 3-oxoadipyl-CoA thiolase (EC 2.3.1.174), encoded by WP_028526623.1.

Urea cycle and metabolism of amino groups
- 4-Aminobutanal + H2O + NADP+ => 4-Aminobutanoate + 2 H+ + NADPH in the cytosol. 4-Aminobutyraldehyde:NAD+ oxidoreductase (EC 1.2.1.3), encoded by WP_028522083.1.

Propanoate metabolism
- ATP + CoA + Propionate (n-C3:0) => AMP + Propanoyl-CoA + Diphosphate in the cytosol. Acetyl-CoA synthase (propionate) (EC 6.2.1.17), encoded by WP_028522180.1.
- ATP + Bicarbonate + Propanoyl-CoA => ADP + H+ + (S)-Methylmalonyl-CoA + Phosphate in the cytosol. Propionyl-CoA carboxylase (EC 6.4.1.3), encoded by WP_037301897.1 or (WP_028523939.1 and WP_037301897.1).

Nucleotides
- DAMP + DATP <=> 2 DADP in the cytosol. Adenylate kinase (d form), encoded by WP_028523839.1.
- ATP + H+ + Sulfate => Adenosine 5'-phosphosulfate + Diphosphate in the cytosol. Sulfate adenylyltransferase (EC 2.7.7.4), encoded by WP_028522445.1 and WP_051397792.1.

IMP Biosynthesis
- 5-amino-1-(5-phospho-D-ribosyl)imidazole + CO2 <=> 5-amino-1-(5-phospho-D-ribosyl)imidazole-4-carboxylate + H+ in the cytosol. Phosphoribosylaminoimidazole carboxylase (EC 4.1.1.21), encoded by WP_028526314.1 and WP_084332322.1.

Stickland Reaction
- 2-Oxoglutarate + D-Alanine <=> D-Glutamate + Pyruvate in the cytosol. D-alanine transaminase (EC 2.6.1.21), encoded by WP_028523141.1.

Glycerolipid metabolism
- D-Glyceraldehyde + H+ + NADPH => Glycerol + NADP+ in the cytosol. Alcohol dehydrogenase  glycerol  NADP (EC 1.1.1.72), encoded by WP_028525663.1.
- D-Glyceraldehyde + H2O + NAD+ => (R)-Glycerate + 2 H+ + NADH in the cytosol. D-Glyceraldehyde dehydrogenase (EC 1.2.1.3), encoded by WP_028522083.1 or WP_028527234.1.

Redox Metabolism
- Hydrogen peroxide + Methanol => Formaldehyde + 2 H2O in the cytosol. Peroxidase (multiple substrates) (EC 1.11.1.7), encoded by WP_028526850.1.
- Formaldehyde + H2O + NAD+ => Formate + 2 H+ + NADH in the cytosol. Aldehyde dehydrogenase  formaldehyde  NAD (EC 1.2.1.46), encoded by WP_028527234.1.

Starch metabolism
- 199 H2O + Amylose (n=300 repeat units, alpha-1,4-glc) => 100 D-Glucose + 100 Maltose in the extracellular space. Amylose hydrolysis by alpha-1,4-amylase, encoded by WP_051398208.1.

Phenylalanine, tyrosine and tryptophan biosynthesis
- Chorismate + Ammonium => Anthranilate + H+ + H2O + Pyruvate in the cytosol. Anthranilate synthase 2 (EC 4.1.3.27), encoded by WP_028522399.1 and WP_028524277.1.

Alternate Carbon and Nitrogen source, Amines and Polyamines Metabolism
- Betaine aldehyde + H2O + NADP+ => Glycine betaine + 2 H+ + NADPH in the cytosol. Betaine-aldehyde dehydrogenase (EC 1.2.1.8), no gene assigned.
- H2O + Choline sulfate => Choline + H+ + Sulfate in the cytosol. CHOLINE-SULFATASE-RXN (EC 3.1.6.6), encoded by WP_037302380.1.

Transport, ABC system
- ATP [cytosol] + H2O [cytosol] + Choline sulfate [periplasm] => ADP [cytosol] + H+ [cytosol] + Phosphate [cytosol] + Choline sulfate [cytosol]. Choline sulfate ABC transporter, no gene assigned.

Folate biosynthesis
- Dihydroneopterin => Glycolaldehyde + 2 Amino 4 hydroxy 6 hydroxymethyl 7 8 dihydropteridine in the cytosol. Dihydroneopterin aldolase, encoded by WP_028524245.1 or WP_028525015.1.
- Chorismate + Ammonium => 4-amino-4-deoxychorismate + H2O in the cytosol. PABB (EC 2.6.1.85), encoded by WP_037298966.1.

UTP/CTP de novo Synthesis
- (S)-Dihydroorotate + Menaquinone 6 <=> Orotate + Menaquinol 6 in the cytosol. DHORD3 (EC 1.3.3.1), encoded by WP_028523043.1.

Tetrahydrobiopterin
- H+ + NADH + 6,7-Dihydrobiopterin => NAD+ + Tetrahydrobiopterin in the cytosol. 6,7-dihydropteridine reductase (EC 1.5.1.34), encoded by WP_028526970.1.

Methane metabolism
- Formate + NAD+ => CO2 + NADH in the cytosol. Formate dehydrogenase (EC 1.2.1.2), encoded by WP_028526488.1 and WP_028526932.1.

Photosynthesis
- H+ + NADP+ + 2 Reduced ferredoxin <=> NADPH + 2 Oxidized ferredoxin in the cytosol. Ferredoxin---NADP+ reductase (EC 1.18.1.2), no gene assigned.

Glycolysis
- FAD [cytosol] + D-Gluconate [periplasm] <=> FADH2 [cytosol] + 2-Dehydro-D-gluconate [periplasm]. GADktpp (EC 1.1.99.3), encoded by WP_028524617.1 and WP_037301130.1.
- CoA + FMN + H+ + Pyruvate => Acetyl-CoA + CO2 + Reduced FMN in the cytosol. PDH2, no gene assigned.

Glycine, serine and threonine metabolism
- Glycine + H+ + Lipoylprotein => CO2 + S Aminomethyldihydrolipoylprotein in the cytosol. Glycine-cleavage complex (EC 1.4.4.2), no gene assigned.

One carbon pool by folate
- 5,6,7,8-Tetrahydrofolate + S Aminomethyldihydrolipoylprotein => 5,10-Methylenetetrahydrofolate + Ammonium + Dihydrolipolprotein in the cytosol. Glycine cleavage complex (EC 2.1.2.10), encoded by WP_028524043.1 or (WP_028522359.1 and WP_028524043.1).

Membrane Metabolism
- 5 L Glutamyl L alanine => L-Alanine + 5-Oxoproline in the cytosol. GGLUCT2, no gene assigned.

Glucan Metabolism
- 3 H2O + Beta-1,3/1,4-glucan (Barley, n=4, Glc beta1->3,4 Glc) => 4 D-Glucose in the cytosol. Glucan hydrolysis by beta-1,4- and beta-1,3 glucosidase, encoded by WP_028524666.1 or WP_084332107.1.
- 5 H2O + Beta-1,3/1,4-glucan (Barley, n=6, Glc beta1->3,4 Glc) => 6 D-Glucose in the cytosol. Glucan hydrolysis by beta-1,4- and beta-1,3 glucosidase, encoded by WP_028524666.1 or WP_084332107.1.

Glyoxylate Metabolism
- ATP + (R)-Glycerate => 3-Phospho-D-glycerate + ADP + H+ in the cytosol. Glycerate kinase (EC 2.7.1.31), encoded by WP_028526680.1.

Glycogen Metabolism
- 1124 H2O + Glycogen (n=1500 repeat units) (glc alpha 1,4/6 glc) => 750 D-Glucose + 375 Maltose in the extracellular space. Glycogen hydrolysis by samylases, encoded by WP_051398208.1.

Glutathione metabolism
- 2 Reduced glutathione + Hydrogen peroxide => Oxidized glutathione + 2 H2O in the cytosol. Glutathione peridoxase (EC 1.11.1.9), encoded by WP_028523968.1.
- ATP + 2 H2O + 5-Oxoproline => ADP + L-Glutamate + H+ + Phosphate in the cytosol. 5-Oxoproline amidohydrolase (ATP-hydrolysing) (ir) (EC 3.5.2.9), encoded by WP_028526412.1.

ICIT transport
- H+ [extracellular space] + Isocitrate [extracellular space] <=> H+ [cytosol] + Isocitrate [cytosol]. Isocitrate transport inout via proton symport, encoded by WP_028524568.1.

Fatty acid synthesis
- Acetyl-CoA + 22 H+ + 8 Malonyl-CoA + 15 NADPH => 8 CO2 + 9 CoA + 7 H2O + 15 NADP+ + Octadecenoate (n-C18:1) in the cytosol. B-ketoacyl synthetase (n-C18:1), encoded by WP_028522123.1 and WP_028526854.1.
- Acetyl-CoA + 19 H+ + 7 Malonyl-CoA + 13 NADPH => 7 CO2 + 8 CoA + 6 H2O + Hexadecenoate (n-C16:1) + 13 NADP+ in the cytosol. B-ketoacyl synthetase (n-C16:1), encoded by WP_028522123.1 and WP_028526854.1.

Fatty acid elongation
- Acetyl-CoA + 20 H+ + 7 Malonyl-CoA + 14 NADPH => 7 CO2 + 8 CoA + 6 H2O + Hexadecanoate (n-C16:0) + 14 NADP+ in the cytosol. B-ketoacyl synthetase (palmitate, n-C16:0) (EC 2.3.1.85), encoded by WP_028522123.1 and WP_028526854.1.

Respiratory chain
- D-Lactate + Menaquinone 6 => Pyruvate + Menaquinol 6 in the cytosol. LDH D1, encoded by WP_028523664.1.

Laminarine Metabolism
- 14 H2O + Laminarin (n=30 repeat units, beta -1,3 glc) => 15 Laminaribiose in the extracellular space. Laminarinase (extracellular), encoded by WP_084332107.1.

Other
- H+ + Ammonia <=> Ammonium in the cytosol. Ammomnium proton dissociation, spontaneous (no gene).

Biomass and maintenance functions
- ATP + H2O => ADP + H+ + Phosphate in the cytosol. Nucleoside-triphosphatase (ATP) (EC 3.6.4.9), encoded by WP_028522492.1 or WP_028525025.1 or WP_028525504.1 or WP_084332093.1.
- ATP + H2O => ADP + H+ + Phosphate in the cytosol. ATP maintenance requirement (EC 3.6.1.15, 3.6.1.3, 3.6.1.5), spontaneous (no gene).

Arabinogalactan biosynthesis
- DTDP-L-rhamnose + Undecaprenyl diphospho N-acetyl-glucosamine => DTDP + H+ + Rhamanosyl-N-acetylglucosamyl-undecaprenyl diphosphate in the cytosol. Rhamnosyltransferase (LPS O16 antigen biosynthesis), encoded by WP_028523757.1.

Aromatic Acid Breakdown
- Phenylacetic acid [extracellular space] <=> Phenylacetic acid [periplasm]. Phenylacetic acid transport via outer membrane porin, encoded by WP_028524485.1.

Gluconeogenesis
- H+ + Pyruvate + Lipoamide => CO2 + S-Acetyldihydrolipoamide in the cytosol. Pyruvate dehydrogenase (lipoamide) (EC 1.2.4.1), encoded by WP_028524881.1.
- CoA + S-Acetyldihydrolipoamide <=> Acetyl-CoA + Dihydrolipoamide in the cytosol. Pyruvate dehydrogenase (dihydrolipoamide) reversible (EC 2.3.1.12), encoded by WP_028526370.1.

Homogentisate Pathway
- O2 + L-Phenylalanine + Tetrahydrobiopterin => H2O + L-Tyrosine + 6,7-Dihydrobiopterin in the cytosol. L-Phenylalanine,tetrahydrobiopterin:oxygen oxidoreductase (4-hydroxylating) Phenylalanine, tyrosine and tryptophan biosynthesis EC:1.14.16.1, encoded by WP_028524790.1.

Fatty Acid Metabolism
- H2O + Phosphatidyl 1D myo inositol => 1,2-Diacyl-sn-glycerol (dihexadecanoyl, n-C16:0) + H+ + 1D-myo-Inositol 1-phosphate in the cytosol. PLCD, encoded by WP_028526527.1.
- H2O + Phosphatidylethanolamine (dihexadecanoyl, n-C16:0) => 2-Acyl-sn-glycero-3-phosphoethanolamine (n-C16:0) + H+ + Hexadecanoate (n-C16:0) in the cytosol. PLIPA1E160 (EC 3.1.1.32), no gene assigned.

Respiration
- ATP + Diphosphate => ADP + Inorganic triphosphate in the cytosol. Polyphosphate kinase, encoded by WP_028524592.1 or WP_084332247.1.
- ATP + Phosphate => ADP + Diphosphate in the cytosol. Polyphosphate kinase, encoded by WP_084332247.1.

Calvin cycle/Pentose phosphate pathway
- ATP + D-Ribulose 5-phosphate => ADP + H+ + D-Ribulose 1,5-bisphosphate in the cytosol. Phosphoribulokinase (EC 2.7.1.19), no gene assigned.

Vitamin B6 metabolism
- O2 + Pyridoxine => Hydrogen peroxide + Pyridoxal in the cytosol. Pyridoxine oxidase (EC 1.4.3.5), encoded by WP_028525528.1.

Pyridoxine Metabolism
- 2 Hydrogen peroxide + Pyridoxamine => 2 H2O + Ammonium + 0.5 O2 + Pyridoxal in the cytosol. Pyridoxal oxidase (EC 1.4.3.5), encoded by WP_028525528.1.

Alternate Carbon source
- H2O + Raffinose => D-Fructose + Melibiose in the periplasm. Raffinose hydrolase (EC 3.2.1.26), no gene assigned.

Pentose and glucuronate interconversions
- H+ [extracellular space] + Ribitol [extracellular space] => H+ [cytosol] + Ribitol [cytosol]. Ribitol transport in via proton symporter, no gene assigned.
- NAD+ + Ribitol <=> H+ + NADH + D-Ribulose in the cytosol. Ribitol dehydrogenase (EC 1.1.1.56), encoded by WP_028523846.1.

Fructose and mannose metabolism
- H+ [extracellular space] + L-Rhamnose [extracellular space] => H+ [cytosol] + L-Rhamnose [cytosol]. L-rhamnose transport via proton symport, encoded by WP_028522690.1.
- NAD+ + D-Sorbitol => D-Fructose + H+ + NADH in the cytosol. D sorbitol dehydrogenase  D fructose producing (EC 1.1.1.15), encoded by WP_028524330.1 or WP_028525147.1 or WP_028526652.1.

Secondary transporters
- H+ [extracellular space] + D-Sorbitol [extracellular space] => H+ [cytosol] + D-Sorbitol [cytosol]. D sorbitol transport in via proton symport, encoded by WP_028522908.1.

Cofactor Metabolism
- Fe2+ + Sirohydrochlorin 2 => 2 H+ + Siroheme in the cytosol. SHCHF2, encoded by WP_028524287.1.

Glycogen and sucrose metabolism
- D-Fructose 6-phosphate + UDPglucose => H+ + Sucrose 6-phosphate + UDP in the cytosol. Sucrose phosphate synthase (EC 2.4.1.14), encoded by WP_028521860.1.

Cofactor and Prosthetic Group Metabolism
- Hydrogen peroxide + Reduced thioredoxin => 2 H2O + Oxidized thioredoxin in the cytosol. Hydrogen peroxide reductase (thioredoxin) (EC 1.11.1.16), encoded by (WP_028521921.1 and WP_028526282.1) or (WP_028526282.1 and WP_037300216.1) or (WP_028526282.1 and WP_084332179.1).

Tryptophan metabolism
- 2-Oxoglutarate + L-Tryptophan <=> L-Glutamate + Indolepyruvate in the cytosol. Tryptophan transaminase (EC 2.6.1.27), encoded by WP_028527212.1.